# glycerolipid metabolic pathway

Organism: Rattus rattus
Source: Rat Genome Database Pathway Ontology annotations
Evidence codes: ISO sequence orthology

Those metabolic reactions involved in the synthesis, utilization and/or degradation of glycerolipids, which are composed of mono-, di-, and tri-substituted glycerols. Triacylglycerol, or triglyceride, is the best known example.

Genes annotated directly: ISO from SMPDB (12):
- Akr1b1 (aldo-keto reductase family 1 member B)
- Gpam (glycerol-3-phosphate acyltransferase, mitochondrial)
- Gk (glycerol kinase)
- Dgka (diacylglycerol kinase alpha)
- Plpp2 (phospholipid phosphatase 2)
- Lipc (lipase C, hepatic type)
- Gpd2 (glycerol-3-phosphate dehydrogenase 2)
- Gpd1 (glycerol-3-phosphate dehydrogenase 1)
- Glyctk (glycerate kinase)
- Agpat1 (1-acylglycerol-3-phosphate O-acyltransferase 1)
- Lpl (lipoprotein lipase)
- Plpp1 (phospholipid phosphatase 1)

Further genes annotated to more specific terms (1):
Lepr

Identifier: PW:0001156
Parent terms: is a lipid metabolic pathway
Child terms with annotated genes: triacylglycerol metabolic pathway (1)
